Phosphotransferase system (PTS) - Spiroplasma diminutum
KEGG pathway sdi02060
Organism: Spiroplasma diminutum (Prokaryotes > Bacteria > Mycoplasmatota > Spiroplasma)
Projected from a reference pathway through KEGG orthologs, so not all of it need apply to this organism.
Class: Environmental Information Processing > Membrane transport

Interactions and regulation (reference wiring, genes placed by orthology):
- ptsI activates ptsH by phosphorylation.
- ptsH activates the complex of crr + ptsG, nagE, crr, scrA/SDIMI_v3c05710 [scrA], SDIMI_v3c05400 [bglF], the complex of treB + crr, the complex of murP + crr and the complex of celB + celA/SDIMI_v3c05100 [celA] + celC by phosphorylation.
- The complex of crr + ptsG is linked to D-Glucose 6-phosphate (relation type not given).
- nagE is linked to N-Acetyl-D-glucosamine 6-phosphate (relation type not given).
- crr is linked to Maltose 6'-phosphate/D-Glucose 6-phosphate (relation type not given).
- SDIMI_v3c05400 [bglF] is linked to Arbutin 6-phosphate/Salicin 6-phosphate (relation type not given).
- scrA/SDIMI_v3c05710 [scrA] is linked to Sucrose 6-phosphate (relation type not given).
- crr is linked to Arbutin 6-phosphate/Salicin 6-phosphate/6-Phospho-beta-D-glucosyl-(1,4)-D-glucose (relation type not given).
- The complex of murP + crr is linked to N-Acetylmuramic acid 6-phosphate (relation type not given).
- The complex of treB + crr is linked to alpha,alpha'-Trehalose 6-phosphate (relation type not given).
- The complex of celB + celA/SDIMI_v3c05100 [celA] + celC is linked to N,N'-Diacetylchitobiose 6'-phosphate/6-Phospho-beta-D-glucosyl-(1,4)-D-glucose (relation type not given).
- ptsH activates fruA by phosphorylation.
- D-Glucose is linked to the complex of crr + ptsG (relation type not given).
- fruK is linked to beta-D-Fructose 1,6-bisphosphate (relation type not given).
- N-Acetyl-D-glucosamine is linked to nagE (relation type not given).
- Maltose/D-Glucose is linked to crr (relation type not given).
- Sucrose is linked to scrA/SDIMI_v3c05710 [scrA] (relation type not given).
- Arbutin/Salicin is linked to SDIMI_v3c05400 [bglF] (relation type not given).
- Arbutin/Salicin/Cellobiose is linked to crr (relation type not given).
- alpha,alpha-Trehalose is linked to the complex of treB + crr (relation type not given).
- N-Acetylmuramate is linked to the complex of murP + crr (relation type not given).
- Cellobiose/Chitobiose is linked to the complex of celB + celA/SDIMI_v3c05100 [celA] + celC (relation type not given).

Genes:
- ptsI (SDIMI_v3c01100): phosphoenolpyruvate-protein phosphotransferase [K08483; EC 2.7.3.9]
- ptsH (SDIMI_v3c01000): phosphocarrier protein Hpr [K02784]
- crr (SDIMI_v3c01110): PTS system glucose-specific IIA component [K02777; EC 2.7.1.-]
- ptsG (SDIMI_v3c01630): PTS system glucose-specific IIBC component [K02779; EC 2.7.1.199]
- ptsG (SDIMI_v3c03970): PTS system glucose-specific IIBC component [K02779; EC 2.7.1.199]
- nagE (SDIMI_v3c01990): PTS system N-acetylglucosamine-specific IIBC component [K02804; EC 2.7.1.193]
- scrA (SDIMI_v3c04960): PTS system sucrose-specific IIABC component [K02810; EC 2.7.1.211]
- SDIMI_v3c05710: PTS system beta-glucoside-specific transporter subunit IIABC [K02810; EC 2.7.1.211]
- scrA (SDIMI_v3c04940): PTS system sucrose-specific IIABC component [K02810; EC 2.7.1.211]
- SDIMI_v3c05400: PTS system beta-glucoside IIABC component [K02757; EC 2.7.1.-]
- treB (SDIMI_v3c01490): PTS system trehalose-specific IIBC component [K02819; EC 2.7.1.201]
- treB (SDIMI_v3c05310): PTS system trehalose-specific IIBC component [K02819; EC 2.7.1.201]
- treB (SDIMI_v3c04890): PTS system trehalose-specific IIBC component [K02819; EC 2.7.1.201]
- treB (SDIMI_v3c05140): PTS system trehalose-specific IIBC component [K02819; EC 2.7.1.201]
- murP (SDIMI_v3c05470): PTS system N-acetylmuramic acid-specific EIIBC component [K11192; EC 2.7.1.192]
- celC (SDIMI_v3c04980): PTS system cellobiose-specific IIA component [K02759; EC 2.7.1.196, 2.7.1.205]
- celC (SDIMI_v3c01920): PTS system cellobiose-specific IIA component [K02759; EC 2.7.1.196, 2.7.1.205]
- SDIMI_v3c05100: hypothetical protein [K02760; EC 2.7.1.196, 2.7.1.205]
- celA (SDIMI_v3c01960): PTS system cellobiose-specific component IIB [K02760; EC 2.7.1.196, 2.7.1.205]
- celB (SDIMI_v3c05090): PTS system cellobiose-specific component IIC [K02761]
- celB (SDIMI_v3c01950): PTS system cellobiose-specific component IIC [K02761]
- fruA (SDIMI_v3c03660): PTS system fructose-specific IIABC component [K02770; EC 2.7.1.202]
- fruK (SDIMI_v3c03650): 1-phosphofructokinase [K00882; EC 2.7.1.56]
